One subsystem of EMBL GEMs Aminobacter aminovorans KCTC 2477, a genome-scale metabolic model of Aminobacter aminovorans KCTC 2477: 3 reactions and 5 genes.
The model file names no subsystems; reactions are grouped by the subsystem or pathway that their identifiers have in BiGG, VMH, KEGG or MetaCyc, so a group may be only a fragment of its pathway.

- Crotonoyl-CoA + H+ + NADH -> Butanoyl-CoA + NAD+ in the cytosol. Acyl-CoA dehydrogenase (butanoyl-CoA) (EC 1.3.99.2), encoded by WP_067961029.1 or WP_067968607.1 or WP_067969525.1.
- H+ + Trans-Hex-2-enoyl-CoA + NADH -> Hexanoyl-CoA (n-C6:0CoA) + NAD+ in the cytosol. Acyl-CoA dehydrogenase (hexanoyl-CoA) (EC 1.3.1.44), encoded by WP_067961029.1 or WP_067968607.1 or WP_067969525.1.
- ATP + CoA + Tetradecanoate (n-C14:0) -> AMP + Diphosphate + Tetradecanoyl-CoA (n-C14:0CoA) in the cytosol. Fatty acid  CoA ligase  tetradecanoate, encoded by WP_067962133.1 or WP_067962162.1.

Subsystem: Fatty Acid Degradation